Organism: Cucumis sativus
Source: MapMan bin assignment (MapMan store resource 536)

Genes assigned to this bin (2):
- csav3_2g012380
- csav3_2g012390

MapMan bin: Protein biosynthesis > aminoacyl-tRNA synthetase activities > glutamyl-tRNA-dependent amidotransferase complex > component GatB
Identifier: 17.2.8.2
Parent bin: Protein biosynthesis > aminoacyl-tRNA synthetase activities > glutamyl-tRNA-dependent amidotransferase complex
